Organism: Mangrovihabitans endophyticus. Proteins placed by automatic annotation (unreviewed entries).

Sub-pathway: ppGpp from GTP
Step 1 of 2: GTP diphosphokinase (EC 2.7.6.5). Genes: relA (GCM10012284_19920, A0A8J3BXS5)
  GTP + ATP = guanosine 3'-diphosphate 5'-triphosphate + AMP [RHEA:22088]

Pathway: ppGpp biosynthesis (purine metabolism) in Mangrovihabitans endophyticus.
